Escherichia coli Combat2C1

Carbohydrate-active enzymes of this genome, by CAZy family (locus or protein name [GenBank protein]).
Taxonomy ID: 562
Lineage: cellular organisms; Bacteria; Pseudomonadati; Pseudomonadota; Gammaproteobacteria; Enterobacterales; Enterobacteriaceae; Escherichia
Glycoside Hydrolases (GH) in 49 proteins; GlycosylTransferases (GT) in 46 proteins; Carbohydrate Esterases (CE) in 6 proteins; Carbohydrate-Binding Modules (CBM) in 9 proteins

GH1
  BWI82_02025 [AUY69184.1]
  BWI82_10330 [AUY70682.1]
  BWI82_09250 [AUY73718.1]
  BWI82_15480 [AUY71611.1]
GH2
  BWI82_11955 [AUY70969.1]
  BWI82_22375 (LacZ) [AUY72833.1]
  BWI82_02300 [AUY69234.1]
GH3
  BWI82_26325 [AUY73555.1]
  BWI82_05920 [AUY69881.1]
GH4
  BWI82_02925 [AUY69345.1]
  BWI82_17870 [AUY72031.1]
GH8
  BWI82_14400 [AUY71410.1]
GH13
  BWI82_14625 [AUY71451.1]
  BWI82_01025 [AUY69000.1]
  BWI82_18525 (TreC) [AUY72153.1]
  BWI82_04320 [AUY69602.1]
GH19
  BWI82_08065 [AUY70274.1]
GH23
  BWI82_10680 [AUY70745.1]
  BWI82_20090 [AUY72430.1]
  BWI82_00355 (EmtA) [AUY68886.1]
  BWI82_08570 [AUY70367.1]
GH23+CBM50+CBM50
  BWI82_21285 [AUY72651.1]
GH24
  BWI82_26720 [AUY73625.1]
  BWI82_24860 [AUY73833.1]
GH25
  BWI82_05765 [AUY69854.1]
GH31
  BWI82_15070 [AUY71537.1]
GH32
  BWI82_09620 [AUY70554.1]
  BWI82_07410 [AUY70157.1]
GH33
  BWI82_23885 [AUY73107.1]
GH37
  BWI82_14325 (TreF) [AUY71398.1]
  BWI82_00405 (TreA) [AUY68896.1]
GH63
  BWI82_11975 [AUY70972.1]
GH65
  BWI82_01060 [AUY69007.1]
GH73
  BWI82_26195 (FlgJ) [AUY73530.1]
GH77
  BWI82_13715 [AUY71286.1]
GH102
  BWI82_09825 [AUY70593.1]
GH103
  BWI82_09175 [AUY70471.1]
GH104
  BWI82_07185 [AUY70116.1]
  BWI82_19845 [AUY72384.1]
GH186
  BWI82_26035 (MdoG) [AUY73845.1]
  BWI82_01375 (MdoD) [AUY69064.1]
GHnc
  BWI82_27135 [AUY73894.1]
  BWI82_14620 [AUY71450.1]
  BWI82_26275 [AUY73546.1]
GT1
  BWI82_21780 [AUY72736.1]
GT2
  BWI82_06590 [AUY70002.1]
  BWI82_05055 [AUY69729.1]
  BWI82_14870 [AUY71498.1]
  BWI82_05450 [AUY69793.1]
  BWI82_05555 [AUY69814.1]
  BWI82_22425 [AUY72841.1]
  BWI82_14835 [AUY71491.1]
  BWI82_25915 (PgaC) [AUY73478.1]
  BWI82_14410 (BcsA) [AUY71412.1]
  BWI82_05535 [AUY69810.1]
  BWI82_26040 [AUY73499.1]
GT4
  BWI82_05445 [AUY69792.1]
  BWI82_05510 (WcaI) [AUY69805.1]
  BWI82_05545 (WcaC) [AUY69812.1]
  BWI82_05480 (WcaL) [AUY69799.1]
  BWI82_14900 [AUY71504.1]
  BWI82_05430 [AUY69789.1]
GT5
  BWI82_13820 [AUY71305.1]
GT8
  BWI82_14890 [AUY71502.1]
  BWI82_14885 [AUY71501.1]
  BWI82_14875 [AUY71499.1]
GT9
  BWI82_14855 [AUY71495.1]
  BWI82_14860 [AUY71496.1]
  BWI82_14905 [AUY71505.1]
GT19
  BWI82_21130 [AUY72628.1]
GT20
  BWI82_04150 [AUY69573.1]
GT26
  BWI82_15840 [AUY71674.1]
GT28
  BWI82_20625 (MurG) [AUY72530.1]
GT30
  BWI82_14910 [AUY71506.1]
GT35
  BWI82_13815 [AUY71304.1]
  BWI82_13720 [AUY71287.1]
GT51
  BWI82_08390 [AUY70333.1]
  BWI82_20965 (MrcB) [AUY72597.1]
  BWI82_12610 [AUY71088.1]
  BWI82_13595 [AUY71267.1]
GT56
  BWI82_15830 [AUY71672.1]
GT83
  BWI82_06605 [AUY70005.1]
GT107+GT107
  BWI82_11165 [AUY70824.1]
GT119
  BWI82_20620 [AUY72529.1]
  BWI82_23690 [AUY73076.1]
GT120
  BWI82_15835 [AUY71673.1]
GT121
  BWI82_14865 [AUY71497.1]
GT134
  BWI82_05455 [AUY69794.1]
GTnc
  BWI82_05440 [AUY69791.1]
  BWI82_11180 [AUY70827.1]
CE4+GH153
  BWI82_25920 (PgaB) [AUY73479.1]
CE8
  BWI82_24350 [AUY73188.1]
CE9
  BWI82_23860 [AUY73102.1]
  BWI82_12255 (NagA) [AUY71023.1]
CE11
  BWI82_20655 [AUY72536.1]
CEnc
  BWI82_19350 [AUY72295.1]
CBM5+CBM5+CBM5+CBM5+CBM5+GH18
  BWI82_13315 [AUY71214.1]
CBM34+GH13
  BWI82_22620 [AUY72876.1]
CBM48+GH13
  BWI82_13835 (GlgB) [AUY71308.1]
  BWI82_13830 (GlgX) [AUY71307.1]
CBM50
  BWI82_08980 [AUY70437.1]
  BWI82_03585 [AUY69472.1]
  BWI82_09465 (NlpD) [AUY70524.1]
  BWI82_10140 [AUY70646.1]